One subsystem of EMBL GEMs Lutibaculum baratangense AMV1, a genome-scale metabolic model of Lutibaculum baratangense AMV1: 4 reactions and 9 genes.
The model file names no subsystems; reactions are grouped by the subsystem or pathway that their identifiers have in BiGG, VMH, KEGG or MetaCyc, so a group may be only a fragment of its pathway.

1. Alanine racemase, EC 5.1.1.1
   L-Alanine <=> D-Alanine  (cytosol)
   Genes: WP_023433804.1

2. L-alanine transaminase, EC 2.6.1.2
   2-Oxoglutarate + L-Alanine <=> L-Glutamate + Pyruvate  (cytosol)
   Genes: WP_023432051.1 or WP_040486079.1

3. Aspartate transaminase, EC 2.6.1.1
   2-Oxoglutarate + L-Aspartate <=> L-Glutamate + Oxaloacetate  (cytosol)
   Genes: WP_023430825.1 or WP_023431724.1 or WP_023432378.1 or WP_040485531.1

4. Asparagine synthase (glutamine-hydrolysing), EC 6.3.5.4
   L-Aspartate + ATP + L-Glutamine + H2O => AMP + L-Asparagine + L-Glutamate + H+ + Diphosphate  (cytosol)
   Genes: WP_023431805.1 or WP_081718578.1

Genes: WP_023433804.1, WP_023432051.1, WP_040486079.1, WP_023431805.1, WP_081718578.1, WP_023430825.1, WP_023431724.1, WP_023432378.1, WP_040485531.1

Subsystem: Alanine and Aspartate Metabolism